Organism: Mycolicibacterium helvum. Proteins placed by automatic annotation (unreviewed entries).

Member: coproporphyrinogen III oxidase (coproporphyrin-forming) (EC 1.3.3.15). Genes: hemY (MHEL_45920, A0A7I7TD23)
  coproporphyrinogen III + 3 O2 = coproporphyrin III + 3 H2O2 [RHEA:43436]
Member: coproporphyrin ferrochelatase (EC 4.99.1.9). Genes: hemH (MHEL_48960, A0A7I7TD21)
  Fe-coproporphyrin III + 2 H(+) = coproporphyrin III + Fe(2+) [RHEA:49572]

Pathway: protoheme biosynthesis (porphyrin-containing compound metabolism) in Mycolicibacterium helvum.
